Organism: Serratia oryzae. Proteins placed by automatic annotation (unreviewed entries).

Member: N-acetylglucosamine kinase (EC 2.7.1.59). Genes: nagK (BMI79_00340, A0A1S8CN71)
  N-acetyl-D-glucosamine + ATP = N-acetyl-D-glucosamine 6-phosphate + ADP + H(+) [RHEA:17417]
Member: anhydro-N-acetylmuramic acid kinase (EC 2.7.1.170). Genes: anmK (BMI79_01870, A0A1S8CR11)
  1,6-anhydro-N-acetyl-beta-muramate + ATP + H2O = N-acetyl-D-muramate 6-phosphate + ADP + H(+) [RHEA:24952]
Member: N-acetylmuramic acid 6-phosphate etherase (EC 4.2.1.126). Genes: murQ (BMI79_19555, A0A1S8CE85), murQ (BMI79_20055, A0A1S8CFF2), murQ (BMI79_13425, A0A1S8CHR0)
  N-acetyl-D-muramate 6-phosphate + H2O = N-acetyl-D-glucosamine 6-phosphate + (R)-lactate [RHEA:26410]
Member: UDP-N-acetylmuramate L-alanyl-gamma-D-glutamyl-meso-2,6-diaminoheptanedioate ligase (EC 6.3.2.45). Genes: mpl (BMI79_15085, A0A1S8CH15)
  UDP-N-acetyl-alpha-D-muramate + L-alanyl-gamma-D-glutamyl-meso-2,6-diaminopimelate + ATP = UDP-N-acetyl-alpha-D-muramoyl-L-alanyl-gamma-D-glutamyl-meso-2,6-diaminopimelate + ADP + phosphate + H(+) [RHEA:29563]
Other members. Genes: nagZ (BMI79_00300, A0A1S8CQT8)

Pathway: peptidoglycan recycling (cell wall biogenesis) in Serratia oryzae.
